Siroheme biosynthesis in Gramella jeungdoensis

Class: Porphyrin-containing compound metabolism. Proteins placed by automatic annotation (unreviewed entries).

Sub-pathway: sirohydrochlorin from precorrin-2
Step 1 of 1: precorrin-2 dehydrogenase (EC 1.3.1.76). Genes: E2488_05900 (A0A4Y8AUL4)
  precorrin-2 + NAD(+) = sirohydrochlorin + NADH + 2 H(+) [RHEA:15613]
